# PK24855.1 targets

Organism: Cannabis sativa
Source: PlantRegMap
Method: promoter scan with the factor's binding motif, no further support

Genes with the motif in their promoter (1356):
PK00073.1, PK00120.3, PK00172.3, PK00181.1, PK00187.1_4, PK00249.4, PK00260.1_109, PK00260.1_116, PK00260.1_152, PK00298.1, PK00298.2_2, PK00318.1, PK00324.1, PK00362.1, PK00449.1_2, PK00449.3, PK00450.1, PK00500.1, PK00506.1, PK00547.2, PK00548.1_4, PK00555.3, PK00570.1, PK00570.1_2, PK00570.2,
PK00609.1, PK00734.1, PK00779.2, PK00798.2_3, PK00832.1, PK00881.1_3, PK00960.1, PK01023.14_57, PK01023.14_59, PK01081.4, PK01107.1, PK01242.1, PK01252.1_2, PK01301.1, PK01301.2, PK01301.3, PK01381.10, PK01381.7, PK01381.9, PK01427.2, PK01487.1_133, PK01487.1_839, PK01497.1, PK01530.3, PK01556.1_7,
PK01558.1, PK01563.1_2, PK01606.1, PK01610.1, PK01665.5, PK01696.1, PK01696.2, PK01863.1, PK01888.1, PK01888.1_3, PK01895.1_3, PK01921.1, PK01927.1_2, PK01927.2_2, PK01948.1, PK01975.1_2, PK01975.2, PK01988.1_2, PK02037.1_3, PK02039.1, PK02039.1_3, PK02039.2, PK02039.3, PK02039.3_3, PK02039.4,
PK02271.1_7, PK02364.2, PK02411.1_2, PK02431.1, PK02464.1_2, PK02488.2_2, PK02555.1, PK02628.1, PK02677.1_121, PK02677.2_153, PK02677.2_25, PK02678.1, PK02679.1, PK02732.2_5, PK02800.1_5, PK02877.1, PK02898.1_3, PK02898.2_2, PK02912.1, PK02929.1, PK02929.2, PK02932.1_9, PK02987.1, PK02987.2, PK02987.2_10,
PK02987.2_100, PK02987.2_101, PK02987.2_102, PK02987.2_103, PK02987.2_104, PK02987.2_105, PK02987.2_106, PK02987.2_107, PK02987.2_108, PK02987.2_109, PK02987.2_11, PK02987.2_110, PK02987.2_111, PK02987.2_112, PK02987.2_113, PK02987.2_114, PK02987.2_115, PK02987.2_116, PK02987.2_117, PK02987.2_118, PK02987.2_119, PK02987.2_12, PK02987.2_120, PK02987.2_121, PK02987.2_122,
PK02987.2_124, PK02987.2_125, PK02987.2_126, PK02987.2_127, PK02987.2_129, PK02987.2_13, PK02987.2_130, PK02987.2_131, PK02987.2_132, PK02987.2_133, PK02987.2_134, PK02987.2_135, PK02987.2_136, PK02987.2_137, PK02987.2_138, PK02987.2_139, PK02987.2_14, PK02987.2_140, PK02987.2_141, PK02987.2_142, PK02987.2_143, PK02987.2_145, PK02987.2_146, PK02987.2_147, PK02987.2_149,
PK02987.2_15, PK02987.2_150, PK02987.2_151, PK02987.2_153, PK02987.2_154, PK02987.2_155, PK02987.2_156, PK02987.2_157, PK02987.2_158, PK02987.2_159, PK02987.2_16, PK02987.2_161, PK02987.2_162, PK02987.2_164, PK02987.2_165, PK02987.2_167, PK02987.2_168, PK02987.2_169, PK02987.2_17, PK02987.2_170, PK02987.2_172, PK02987.2_173, PK02987.2_174, PK02987.2_176, PK02987.2_177,
PK02987.2_178, PK02987.2_179, PK02987.2_18, PK02987.2_181, PK02987.2_182, PK02987.2_183, PK02987.2_184, PK02987.2_185, PK02987.2_186, PK02987.2_188, PK02987.2_189, PK02987.2_19, PK02987.2_190, PK02987.2_192, PK02987.2_193, PK02987.2_194, PK02987.2_195, PK02987.2_196, PK02987.2_197, PK02987.2_198, PK02987.2_199, PK02987.2_2, PK02987.2_20, PK02987.2_200, PK02987.2_201,
PK02987.2_202, PK02987.2_203, PK02987.2_205, PK02987.2_206, PK02987.2_207, PK02987.2_208, PK02987.2_209, PK02987.2_21, PK02987.2_210, PK02987.2_212, PK02987.2_213, PK02987.2_214, PK02987.2_215, PK02987.2_216, PK02987.2_217, PK02987.2_218, PK02987.2_219, PK02987.2_22, PK02987.2_220, PK02987.2_221, PK02987.2_222, PK02987.2_224, PK02987.2_225, PK02987.2_226, PK02987.2_227,
PK02987.2_228, PK02987.2_229, PK02987.2_23, PK02987.2_230, PK02987.2_231, PK02987.2_232, PK02987.2_233, PK02987.2_234, PK02987.2_235, PK02987.2_237, PK02987.2_238, PK02987.2_239, PK02987.2_24, PK02987.2_240, PK02987.2_241, PK02987.2_242, PK02987.2_243, PK02987.2_244, PK02987.2_245, PK02987.2_246, PK02987.2_247, PK02987.2_248, PK02987.2_25, PK02987.2_250, PK02987.2_251,
PK02987.2_252, PK02987.2_253, PK02987.2_254, PK02987.2_255, PK02987.2_256, PK02987.2_257, PK02987.2_258, PK02987.2_26, PK02987.2_27, PK02987.2_28, PK02987.2_29, PK02987.2_3, PK02987.2_30, PK02987.2_32, PK02987.2_33, PK02987.2_34, PK02987.2_35, PK02987.2_36, PK02987.2_37, PK02987.2_38, PK02987.2_39, PK02987.2_4, PK02987.2_40, PK02987.2_41, PK02987.2_42,
PK02987.2_43, PK02987.2_44, PK02987.2_46, PK02987.2_47, PK02987.2_48, PK02987.2_49, PK02987.2_5, PK02987.2_50, PK02987.2_51, PK02987.2_52, PK02987.2_54, PK02987.2_55, PK02987.2_56, PK02987.2_57, PK02987.2_58, PK02987.2_59, PK02987.2_6, PK02987.2_60, PK02987.2_61, PK02987.2_63, PK02987.2_64, PK02987.2_65, PK02987.2_66, PK02987.2_67, PK02987.2_68,
PK02987.2_7, PK02987.2_70, PK02987.2_71, PK02987.2_72, PK02987.2_73, PK02987.2_74, PK02987.2_75, PK02987.2_76, PK02987.2_77, PK02987.2_78, PK02987.2_8, PK02987.2_80, PK02987.2_81, PK02987.2_82, PK02987.2_83, PK02987.2_84, PK02987.2_85, PK02987.2_86, PK02987.2_87, PK02987.2_88, PK02987.2_89, PK02987.2_9, PK02987.2_90, PK02987.2_91, PK02987.2_92,
PK02987.2_93, PK02987.2_94, PK02987.2_95, PK02987.2_96, PK02987.2_97, PK02987.2_98, PK02987.3, PK02987.4, PK02987.4_10, PK02987.4_100, PK02987.4_101, PK02987.4_102, PK02987.4_103, PK02987.4_104, PK02987.4_105, PK02987.4_106, PK02987.4_107, PK02987.4_108, PK02987.4_109, PK02987.4_11, PK02987.4_110, PK02987.4_111, PK02987.4_113, PK02987.4_114, PK02987.4_115,
PK02987.4_116, PK02987.4_117, PK02987.4_118, PK02987.4_119, PK02987.4_12, PK02987.4_120, PK02987.4_121, PK02987.4_122, PK02987.4_123, PK02987.4_124, PK02987.4_125, PK02987.4_126, PK02987.4_127, PK02987.4_128, PK02987.4_129, PK02987.4_13, PK02987.4_130, PK02987.4_131, PK02987.4_132, PK02987.4_133, PK02987.4_134, PK02987.4_135, PK02987.4_136, PK02987.4_137, PK02987.4_138,
PK02987.4_139, PK02987.4_14, PK02987.4_140, PK02987.4_141, PK02987.4_142, PK02987.4_143, PK02987.4_144, PK02987.4_145, PK02987.4_146, PK02987.4_147, PK02987.4_148, PK02987.4_149, PK02987.4_15, PK02987.4_151, PK02987.4_152, PK02987.4_153, PK02987.4_154, PK02987.4_155, PK02987.4_156, PK02987.4_157, PK02987.4_158, PK02987.4_159, PK02987.4_16, PK02987.4_160, PK02987.4_161,
PK02987.4_162, PK02987.4_163, PK02987.4_164, PK02987.4_166, PK02987.4_167, PK02987.4_168, PK02987.4_169, PK02987.4_17, PK02987.4_170, PK02987.4_171, PK02987.4_172, PK02987.4_174, PK02987.4_175, PK02987.4_176, PK02987.4_177, PK02987.4_179, PK02987.4_18, PK02987.4_180, PK02987.4_181, PK02987.4_182, PK02987.4_184, PK02987.4_185, PK02987.4_186, PK02987.4_187, PK02987.4_188,
PK02987.4_189, PK02987.4_19, PK02987.4_190, PK02987.4_191, PK02987.4_193, PK02987.4_195, PK02987.4_196, PK02987.4_197, PK02987.4_198, PK02987.4_199, PK02987.4_2, PK02987.4_20, PK02987.4_200, PK02987.4_202, PK02987.4_203, PK02987.4_204, PK02987.4_205, PK02987.4_206, PK02987.4_207, PK02987.4_208, PK02987.4_21, PK02987.4_210, PK02987.4_211, PK02987.4_212, PK02987.4_214,
PK02987.4_215, PK02987.4_216, PK02987.4_217, PK02987.4_218, PK02987.4_219, PK02987.4_22, PK02987.4_220, PK02987.4_221, PK02987.4_222, PK02987.4_223, PK02987.4_224, PK02987.4_225, PK02987.4_226, PK02987.4_227, PK02987.4_228, PK02987.4_23, PK02987.4_230, PK02987.4_231, PK02987.4_232, PK02987.4_233, PK02987.4_234, PK02987.4_235, PK02987.4_236, PK02987.4_237, PK02987.4_238,
PK02987.4_239, PK02987.4_24, PK02987.4_240, PK02987.4_241, PK02987.4_242, PK02987.4_243, PK02987.4_245, PK02987.4_246, PK02987.4_247, PK02987.4_248, PK02987.4_249, PK02987.4_25, PK02987.4_250, PK02987.4_251, PK02987.4_252, PK02987.4_253, PK02987.4_254, PK02987.4_255, PK02987.4_256, PK02987.4_257, PK02987.4_259, PK02987.4_26, PK02987.4_260, PK02987.4_261, PK02987.4_262,
PK02987.4_263, PK02987.4_265, PK02987.4_266, PK02987.4_267, PK02987.4_268, PK02987.4_269, PK02987.4_27, PK02987.4_270, PK02987.4_271, PK02987.4_272, PK02987.4_273, PK02987.4_274, PK02987.4_275, PK02987.4_276, PK02987.4_278, PK02987.4_279, PK02987.4_28, PK02987.4_280, PK02987.4_281, PK02987.4_282, PK02987.4_283, PK02987.4_284, PK02987.4_285, PK02987.4_286, PK02987.4_287,
PK02987.4_288, PK02987.4_289, PK02987.4_29, PK02987.4_290, PK02987.4_291, PK02987.4_293, PK02987.4_294, PK02987.4_295, PK02987.4_296, PK02987.4_297, PK02987.4_298, PK02987.4_299, PK02987.4_3, PK02987.4_30, PK02987.4_300, PK02987.4_301, PK02987.4_302, PK02987.4_303, PK02987.4_304, PK02987.4_31, PK02987.4_32, PK02987.4_33, PK02987.4_34, PK02987.4_35, PK02987.4_36,
PK02987.4_37, PK02987.4_39, PK02987.4_4, PK02987.4_40, PK02987.4_41, PK02987.4_42, PK02987.4_43, PK02987.4_44, PK02987.4_45, PK02987.4_46, PK02987.4_47, PK02987.4_48, PK02987.4_49, PK02987.4_5, PK02987.4_50, PK02987.4_51, PK02987.4_52, PK02987.4_53, PK02987.4_55, PK02987.4_56, PK02987.4_57, PK02987.4_58, PK02987.4_59, PK02987.4_6, PK02987.4_60,
PK02987.4_62, PK02987.4_63, PK02987.4_64, PK02987.4_65, PK02987.4_66, PK02987.4_67, PK02987.4_68, PK02987.4_7, PK02987.4_70, PK02987.4_71, PK02987.4_72, PK02987.4_73, PK02987.4_74, PK02987.4_75, PK02987.4_77, PK02987.4_78, PK02987.4_79, PK02987.4_8, PK02987.4_80, PK02987.4_81, PK02987.4_82, PK02987.4_83, PK02987.4_84, PK02987.4_85, PK02987.4_86,
PK02987.4_87, PK02987.4_89, PK02987.4_9, PK02987.4_90, PK02987.4_91, PK02987.4_92, PK02987.4_93, PK02987.4_94, PK02987.4_95, PK02987.4_96, PK02987.4_97, PK02987.4_98, PK02987.4_99, PK03006.1, PK03039.1, PK03171.3_3, PK03219.1, PK03324.1, PK03339.2, PK03356.1, PK03429.2_3, PK03429.4_4, PK03429.5_3, PK03463.3_2, PK03574.2_4,
PK03755.1_2, PK03767.1, PK03860.1_2, PK03860.1_3, PK04040.1, PK04074.1_2, PK04159.1, PK04259.1_2, PK04288.1, PK04295.1, PK04301.1_3, PK04332.1, PK04343.1, PK04415.1, PK04425.1_2, PK04443.2, PK04475.1_2, PK04477.1_4, PK04478.1, PK04507.1, PK04529.1, PK04702.1_27, PK04718.1, PK04768.2_2, PK04857.1,
PK04861.5_2, PK04861.6_2, PK04897.1_8, PK04897.2_2, PK04956.1, PK04961.1_4, PK05013.2_2, PK05098.1_2, PK05118.1, PK05126.1_2, PK05219.1, PK05219.3, PK05275.1, PK05287.1, PK05342.1, PK05342.1_3, PK05352.1, PK05515.1, PK05515.1_2, PK05555.1_5, PK05559.1_3, PK05681.2_4, PK05683.1_3, PK05734.2, PK05759.2,
PK05759.2_2, PK05898.1, PK05899.1, PK05932.1, PK05932.1_2, PK05939.4, PK05939.6, PK05952.1, PK05962.1, PK06030.2, PK06082.1_2, PK06174.1, PK06274.1_5, PK06364.1, PK06364.2, PK06367.1_2, PK06398.1_3, PK06398.1_5, PK06457.1, PK06457.1_2, PK06476.1, PK06495.1, PK06499.3_2, PK06530.1, PK06691.1,
PK06691.2, PK06715.1_4, PK06796.1, PK06796.2, PK06934.1_3, PK06934.2_3, PK06939.1, PK06959.1, PK06970.2, PK07004.1, PK07189.1_9, PK07214.1, PK07214.1_2, PK07214.2, PK07214.2_2, PK07340.1, PK07340.2, PK07350.1_19, PK07350.1_9, PK07352.1, PK07373.1_2, PK07373.1_3, PK07375.1_4, PK07409.2, PK07409.3,
PK07435.1, PK07440.1, PK07440.1_2, PK07440.2, PK07440.2_2, PK07448.1, PK07448.1_2, PK07448.1_3, PK07448.2, PK07448.2_2, PK07457.2, PK07469.1, PK07537.1, PK07590.2, PK07609.1_4, PK07688.1, PK07767.2_2, PK07798.1_4, PK07823.1, PK07823.1_2, PK07900.2_6, PK07900.3_3, PK07946.1_3, PK07953.1, PK07967.1_2,
PK07977.1_2, PK07977.1_4, PK07994.1, PK08008.1, PK08016.1, PK08019.1_10, PK08157.3_3, PK08168.1, PK08168.2_5, PK08181.1, PK08189.1, PK08189.1_2, PK08252.1_4, PK08252.1_6, PK08314.1_3, PK08334.1, PK08334.1_2, PK08364.1, PK08493.1, PK08510.1, PK08549.1_3, PK08553.1, PK08559.1, PK08585.1, PK08585.2,
PK08586.1, PK08586.1_2, PK08635.1_2, PK08635.1_3, PK08635.1_4, PK08641.1_2, PK08659.1, PK08666.1_5, PK08666.1_6, PK08691.1_3, PK08757.1_2, PK08792.1, PK08817.1, PK08864.1, PK08864.1_2, PK08891.1, PK08891.1_3, PK09001.1_3, PK09001.1_4, PK09066.2, PK09066.3, PK09068.1, PK09083.3, PK09160.1_3, PK09164.1,
PK09320.1, PK09343.1, PK09343.1_2, PK09392.1, PK09478.1, PK09604.1, PK09606.1_3, PK09690.1, PK09738.1, PK09760.1, PK09778.1_4, PK09832.1, PK09832.1_3, PK09832.2, PK09832.2_2, PK09932.2, PK09947.1_2, PK10067.1, PK10068.3, PK10288.2, PK10341.1, PK10403.1, PK10496.1, PK10530.1, PK10530.1_2,
PK10533.2_4, PK10594.1, PK10608.1_5, PK10608.2_2, PK10620.11, PK10620.21_2, PK10620.22_2, PK10620.32, PK10655.1, PK10681.1, PK10710.2, PK10710.4, PK10712.4_4, PK10827.1_2, PK10832.2, PK10837.1, PK10837.1_2, PK10878.1, PK10943.1, PK10959.1_2, PK10959.1_3, PK10963.6, PK10977.1, PK10977.2, PK10983.10_3,
PK10983.5_12, PK10992.1_3, PK10992.2_3, PK11018.1_25, PK11018.1_28, PK11018.1_56, PK11018.3_7, PK11030.1_4, PK11041.1, PK11041.1_2, PK11199.4_2, PK11240.2, PK11240.4, PK11251.2, PK11345.1, PK11356.1_2, PK11356.1_3, PK11359.1_3, PK11462.1, PK11500.1_3, PK11526.2_2, PK11540.1, PK11616.1, PK11651.1_3, PK11667.1_2,
PK11667.1_3, PK11701.2, PK11739.1_6, PK11823.1_3, PK11823.2_3, PK11881.1, PK11881.1_2, PK11892.1, PK11892.1_2, PK11937.1_3, PK11937.1_4, PK11937.2, PK11938.1_3, PK12039.1_4, PK12050.1_2, PK12050.1_4, PK12079.1_9, PK12110.3_2, PK12268.1, PK12268.1_4, PK12271.1_3, PK12271.1_4, PK12271.1_5, PK12271.1_6, PK12275.2_3,
PK12275.3_2, PK12327.1_2, PK12327.1_3, PK12327.2, PK12327.2_2, PK12331.1, PK12338.1_3, PK12338.1_5, PK12374.1_3, PK12374.3_2, PK12565.1, PK12614.1, PK12631.1, PK12785.1_2, PK12785.1_3, PK12792.2, PK12832.1_2, PK12875.1, PK12885.1, PK12932.1_2, PK13084.1, PK13205.1, PK13223.1, PK13223.1_2, PK13282.1_4,
PK13388.1, PK13457.1_4, PK13477.3, PK13677.1_2, PK13696.1_2, PK13700.1, PK13700.1_2, PK13717.1, PK13799.1, PK13827.1_2, PK13827.2, PK13833.1, PK13860.1, PK13880.1_5, PK13880.2_3, PK14046.1_2, PK14079.1_4, PK14133.1, PK14137.1_2, PK14173.2, PK14186.1, PK14315.1, PK14315.1_2, PK14319.4, PK14388.1,
PK14388.1_2, PK14391.1, PK14547.1, PK14645.3, PK14673.1, PK14678.1, PK14678.1_3, PK14679.1, PK14720.1, PK14720.1_2, PK14898.1_2, PK14898.1_3, PK14898.1_4, PK14898.2, PK14898.2_2, PK14898.2_3, PK14939.1_4, PK14969.1, PK15003.2, PK15044.1_3, PK15044.1_4, PK15074.1_2, PK15088.1_2, PK15088.2_2, PK15126.1_2,
PK15182.1, PK15252.1, PK15331.1_2, PK15332.1_3, PK15564.1_3, PK15652.1, PK15674.1, PK15694.1_3, PK15786.1, PK15857.2_2, PK16131.1_2, PK16162.1_2, PK16209.1, PK16225.1_2, PK16250.2_24, PK16250.3_11, PK16407.1, PK16416.1_2, PK16480.1_4, PK16498.1_2, PK16558.1_3, PK16619.1, PK16630.1, PK16631.1_2, PK16701.1_3,
PK16908.1_2, PK16960.1, PK17007.1_2, PK17031.1, PK17062.1_3, PK17062.1_4, PK17092.1, PK17263.1_3, PK17314.1_4, PK17314.2_4, PK17327.1_2, PK17379.1, PK17529.1_3, PK17554.1_5, PK17554.2_7, PK17643.1, PK17645.1, PK17707.1_59, PK17707.2_52, PK17721.1, PK17744.1, PK17756.1, PK17823.1_18, PK17856.1, PK17996.1_4,
PK18047.1, PK18051.1_2, PK18067.1, PK18205.2, PK18205.2_2, PK18212.1, PK18212.1_2, PK18214.1, PK18299.1, PK18357.1, PK18427.1, PK18504.1, PK18504.2, PK18549.1_49, PK18552.1, PK18552.1_2, PK18592.1, PK18614.1_3, PK18617.1, PK18670.1, PK18708.1_2, PK18783.1_2, PK18788.1_2, PK18795.1, PK18795.1_2,
PK18903.1_3, PK18903.1_6, PK18907.1_2, PK18943.1_8, PK18959.1, PK18968.2, PK18988.1_2, PK19006.1, PK19092.1, PK19097.1, PK19130.1_4, PK19138.1, PK19168.1_2, PK19168.2_2, PK19173.2_25, PK19173.3_38, PK19173.3_44, PK19262.1, PK19266.1, PK19277.1, PK19359.1, PK19359.1_2, PK19370.1_3, PK19466.1_3, PK19498.1,
PK19541.1, PK19777.1, PK19811.1_3, PK19856.1, PK19870.1, PK19929.1, PK19929.5, PK19948.1_3, PK19979.1, PK20019.1, PK20036.1, PK20072.1, PK20119.1, PK20129.1_2, PK20140.1, PK20142.2, PK20158.1_2, PK20158.2_2, PK20287.1, PK20340.1_4, PK20341.1, PK20371.1, PK20371.1_2, PK20407.1_2, PK20408.1_3,
PK20415.1, PK20445.1, PK20445.1_2, PK20503.1, PK20554.1_2, PK20574.1, PK20574.3, PK20593.1, PK20599.1_2, PK20604.1, PK20604.1_2, PK20616.2_3, PK20689.1, PK20689.1_2, PK20719.1_2, PK20754.1_2, PK20840.1_2, PK20840.1_4, PK20862.1, PK20862.2, PK20871.1, PK20927.1_4, PK20949.1, PK20949.3, PK21092.1,
PK21092.1_2, PK21092.1_3, PK21166.1_4, PK21175.1_2, PK21214.1_2, PK21219.1_13, PK21219.1_19, PK21302.1, PK21302.2, PK21377.1_5, PK21378.1_3, PK21383.1, PK21402.1_2, PK21520.1_3, PK21520.1_4, PK21648.1_3, PK21864.2, PK21864.2_2, PK21864.4, PK21864.4_2, PK21864.5, PK21864.5_2, PK21864.7, PK21872.1, PK21917.1,
PK21931.1, PK22003.1_2, PK22060.1_2, PK22080.1_8, PK22171.2_2, PK22303.1, PK22370.1, PK22540.1, PK22581.1_3, PK22813.1, PK22871.1, PK22947.1, PK22947.1_2, PK22960.1_14, PK22960.1_9, PK23058.1, PK23058.1_2, PK23094.1_4, PK23116.1, PK23164.1_5, PK23170.1, PK23170.1_3, PK23177.1_3, PK23299.1_33, PK23331.1_2,
PK23384.1_2, PK23416.1_3, PK23416.2, PK23452.1_2, PK23452.2_2, PK23456.1_6, PK23491.1, PK23491.1_2, PK23576.1_3, PK23588.1, PK23632.1, PK23687.1, PK23781.1_2, PK23861.1, PK23910.1_3, PK23910.1_4, PK23929.1_2, PK23964.1_4, PK24072.1_2, PK24090.1_2, PK24124.1_2, PK24130.1, PK24130.1_2, PK24130.1_3, PK24134.2,
PK24185.1, PK24219.1_2, PK24387.1, PK24387.1_3, PK24419.1_2, PK24446.1, PK24446.1_2, PK24594.1, PK24624.1_2, PK24677.1_3, PK24790.1_2, PK25040.1, PK25040.1_2, PK25113.1, PK25126.1, PK25283.1, PK25337.1_4, PK25339.1_7, PK25339.1_8, PK25455.1, PK25532.1, PK25664.1, PK25727.1, PK25762.1, PK25762.1_2,
PK25834.1, PK25834.1_10, PK25834.1_11, PK25834.1_12, PK25834.1_13, PK25834.1_14, PK25834.1_15, PK25834.1_16, PK25834.1_17, PK25834.1_2, PK25834.1_21, PK25834.1_25, PK25834.1_26, PK25834.1_29, PK25834.1_3, PK25834.1_30, PK25834.1_31, PK25834.1_32, PK25834.1_33, PK25834.1_37, PK25834.1_39, PK25834.1_4, PK25834.1_43, PK25834.1_47, PK25834.1_48,
PK25834.1_5, PK25834.1_51, PK25834.1_53, PK25834.1_54, PK25834.1_55, PK25834.1_56, PK25834.1_57, PK25834.1_58, PK25834.1_59, PK25834.1_60, PK25834.1_62, PK25834.1_64, PK25834.1_66, PK25834.1_67, PK25834.1_68, PK25834.1_7, PK25834.1_70, PK25834.1_71, PK25834.1_72, PK25834.1_75, PK25834.1_76, PK25834.1_78, PK25834.1_8, PK25834.1_81, PK25834.1_83,
PK25834.1_84, PK25834.1_86, PK25834.1_88, PK25834.1_90, PK25834.1_91, PK25892.1_6, PK25894.1, PK25894.1_2, PK25981.1, PK25995.1_7, PK26087.1_2, PK26105.1, PK26105.1_2, PK26167.1, PK26184.1, PK26247.1_2, PK26381.1, PK26485.1_2, PK26494.1_4, PK26636.1, PK26638.1_2, PK26736.1_3, PK26768.1_3, PK26768.1_4, PK26781.1,
PK26850.1, PK26877.1_2, PK26881.1_2, PK26938.1_2, PK26957.1, PK27042.1_2, PK27048.1_3, PK27070.1_466, PK27384.1, PK27384.1_2, PK27385.1_2, PK27385.1_3, PK27436.1, PK27450.1_2, PK27450.1_3, PK27517.1, PK27632.1_3, PK27737.1_2, PK27929.1, PK28100.1_2, PK28102.1, PK28147.1, PK28152.1_2, PK28160.1, PK28186.1_2,
PK28251.1, PK28251.1_2, PK28339.2, PK28339.3, PK28339.4_2, PK28352.1_2, PK28381.1_2, PK28508.1_4, PK28522.1, PK28594.1, PK28657.1_2, PK28657.1_3, PK28657.1_4, PK28842.1, PK28908.1, PK29036.1_4, PK29160.1_2, PK29228.1, PK29313.1, PK29387.1, PK29416.1, PK29544.1_2, PK29563.1, PK29624.1_3, PK29639.1_2,
PK29661.1, PK29663.1, PK29672.1_2, PK29719.1_3, PK29732.1, PK29819.1
